Organism: Pedobacter ginsengisoli. Proteins placed by automatic annotation (unreviewed entries).

Member: cysteine desulfurase (EC 2.8.1.7). Genes: iscS (CPT03_02805, A0A2D1U1J0)
  (sulfur carrier)-H + L-cysteine = (sulfur carrier)-SH + L-alanine [RHEA:43892]

Pathway: iron-sulfur cluster biosynthesis (cofactor biosynthesis) in Pedobacter ginsengisoli.
